choline biosynthesis I

Organism: Arabidopsis halleri
Source: AhalleriCyc enzyme list, placed on PMN pathways by enzyme name (computationally predicted pathway/genome database)

Reactions in order:
1. H+ + L-serine => ethanolamine + CO2 (EC 4.1.1; RXN-5641)
   no enzyme is linked to this step in the database
2. ethanolamine + ATP => H+ + O-phosphoethanolamine + ADP (EC 2.7.1.82; ETHANOLAMINE-KINASE-RXN)
   enzyme: ethanolamine kinase, encoded by Ah6G34480, Ah2G25670, Ah4G10240
3. S-adenosyl-L-methionine + O-phosphoethanolamine => H+ + S-adenosyl-L-homocysteine + N-methylethanolamine phosphate (EC 2.1.1.103; 2.1.1.103-RXN)
   enzyme: phosphoethanolamine N-methyltransferase, encoded by Ah2G24760, Ah6G15670, Ah1G04030, Ah3G09660, Ah1G46220, Ah3G21640, Ah6G06160
4. S-adenosyl-L-methionine + N-methylethanolamine phosphate => H+ + N-dimethylethanolamine phosphate + S-adenosyl-L-homocysteine (EC 2.1.1.103; RXN-5642)
   no enzyme is linked to this step in the database
5. S-adenosyl-L-methionine + N-dimethylethanolamine phosphate => H+ + phosphocholine + S-adenosyl-L-homocysteine (EC 2.1.1.103; RXN-5643)
   no enzyme is linked to this step in the database
6. phosphocholine + H2O => choline + phosphate (EC 3.1.3.75; RXN-5647; location: periplasm (sensu Gram-negative Bacteria))
   enzyme: phosphocholine phosphatase, encoded by Ah1G20550

Genes (11): Ah6G34480, Ah2G25670, Ah4G10240, Ah2G24760, Ah6G15670, Ah1G04030, Ah3G09660, Ah1G46220, Ah3G21640, Ah6G06160, Ah1G20550

Identifier: PWY-3385
Pathway class: Choline Biosynthesis
Part of: superpathway of choline biosynthesis
Linked pathways: phosphocholine -> choline biosynthesis III; choline -> glycine betaine biosynthesis III (plants)
Evidence in the reference record: computational
References: PMID 7748903

Summary (from the reference record of this pathway):
General information: Choline is a fundamental metabolite in plants because of its contribution to the synthesis of the membrane phospholipid phosphatidylcholine, which accounts for 40 to 60% of lipids in non-plastid plant membranes [PMID 12215503]. Choline is also a precursor for the formation of glycine betaine (glycine betaine biosynthesis III (plants)) in certain plants such as spinach, where this osmoprotectant is accumulated and confers also tolerance to salinity, drought, and other environmental stresses. In addition choline has been recognized as an essential nutrient for humans [PMID 11481443]. The choline biosynthetic pathway enables plants to decouple choline synthesis from lipid metabolism (Kennedy pathway - diacylglycerol and triacylglycerol biosynthesis) and provides them with the metabolic flexibility to adapt to environmental conditions where large and variable amounts of choline are beneficial for survival [PMID 11461929]. Pathway information: The first step in choline biosynthesis is the direct decarboxylation of serine to ethanolamine [PMID 11461929], which is catalyzed by a serine decarboxylase unique to plants [PMID 14634155]. Ethanolamine is widely recognized as the entrance compound to choline biosynthesis. The synthesis of choline from ethanolamine may take place at three parallel pathways, where three consecutive N-methylation steps are carried out either on free bases, phospho-bases, or phosphatidyl-bases [PMID 11481443]. Although choline biosynthesis accommodates different pathways in plants, most of them share the enzymatic step forming phosphoethanolamine. The N-methylation, catalyzed by the phosphoethanolamine N-methyltransferase (PEAMT), is considered to be the committing step exerting a major control over flux throughout the pathway. It has been demonstrated that the PEAMT of spinach catalyzes all three N-methylations necessary to yield phosphocholine. The confirmed intermediates of this pathway have been determined as monomethyl- and dimethylphosphoethanolamine [PMID 10799484]. However, Weretilnyk and coworkers [PMID 12228655] argued that the N-methylation of those three steps may be exercised by two different enzymes as they found a different behavior of the enzyme(s) in response to different light settings. The pathway displayed (methylation pathway) represents the main biosynthetic route as found in the chenopods family. The N-methylation may also occur species-specific on the free-base level or the phosphatidyl-base level as shown for soybean, castor bean and barley. Consequently, it has been assumed that the reactions embedded in the nucleotide and methylation pathways may be two characteristics of one overall phosphoaminoalcohol pathway for the formation of phosphatidylcholine in plants. The further metabolic fate of phosphocholine is also species-specific. Phosphocholine can either be directly dephosphorylated to release choline as observed in spinach [PMID 12232019] or incorporated into phosphatidylcholine with the subsequent release of choline, as in tobacco [PMID 10806254]. It has also been suggested that the hydrolization of sinapine yielding sinapic acid and cholin (sinapate ester biosynthesis) may contribute to the content of free choline in plants. The biosynthesis of choline appears to be regulated by a feedback response of phosphocholine inhibiting its own synthesis by decreasing N-methyltransferase (PEAMT) activities involved in the pathway [PMID 10799484]. Pre-growth of carrot and soybean suspension cells as well as Lemna paucicostata in choline enriched culture medium caused a significant decrease of methylated derivatives of phosphoethanolamine. In contrast, the activity of PEAMT was considerably increased when plants were exposed to salt stress [PMID 10799484] [PMID 12232019], which is consistent with the high demand for choline as osmoprotectant precursor in such plants.
